# amino acid metabolism > synthesis > serine-glycine-cysteine group > serine

Organism: Physcomitrium patens
Source: MapMan bin assignment (MapMan 3, cosmoss V1.6)

amino acid metabolism > synthesis > serine-glycine-cysteine group > serine > phosphoglycerate dehydrogenase (11):
- Pp1s11232_1V6.1
- Pp1s11_357V6.1
- Pp1s11_357V6.2
- Pp1s133_69V6.1
- Pp1s1_504V6.1
- Pp1s2_522V6.1
- Pp1s2_522V6.2
- Pp1s38_238V6.1
- Pp1s38_238V6.2
- Pp1s38_238V6.3
- Pp1s87_117V6.1

amino acid metabolism > synthesis > serine-glycine-cysteine group > serine > phosphoserine aminotransferase (1):
- Pp1s78_211V6.1

amino acid metabolism > synthesis > serine-glycine-cysteine group > serine > phosphoserine phosphatase (2):
- Pp1s114_148V6.1
- Pp1s114_148V6.2

Identifier: 13.1.5.1
Parent bin: amino acid metabolism > synthesis > serine-glycine-cysteine group
Child terms with annotated genes: amino acid metabolism > synthesis > serine-glycine-cysteine group > serine > phosphoglycerate dehydrogenase (11); amino acid metabolism > synthesis > serine-glycine-cysteine group > serine > phosphoserine aminotransferase (1); amino acid metabolism > synthesis > serine-glycine-cysteine group > serine > phosphoserine phosphatase (2)
